Organism: Homo sapiens
Evidence: text mining, prediction, high-throughput screens or automatic expansion of pathway diagrams; not curated as such by hand

Text-mined or predicted regulation:
1. TBPL2 (TATA box-binding protein-like 2) induces transcription of [this gene product] [ExTRI; PMID 19351825, 19932085]
2. SSRP1 (FACT complex subunit SSRP1) induces transcription of [this gene product] [ExTRI; PMID 23803610]
3. Transcription factors without a cited paper, each regulates transcription of [this gene product]: ATF7, CEBPD, CREB3, ESRRA, ETV1, FOXJ2, GFI1B, HINFP, HOXA9, IRF1, KLF1, KLF13, NR1H2, NR5A2, SMAD5, ZBED1, ZNF592, ZNF83 [ReMap, DoRothEA confidence D]; BCL3, EP300, NFYA [ENCODE-proximal]; CEBPA, CTCF, ETS1, FOXP1, GATA3, SPI1, TFAP2C [PAZAR, DoRothEA confidence D]; FOXA1, STAT1 [ENCODE-proximal, PAZAR, DoRothEA confidence D]; FOXK2 [JASPAR, ReMap, DoRothEA confidence C]; MITF [ARACNe-GTEx, PAZAR, DoRothEA confidence D]; NFYB [ENCODE-proximal, JASPAR, ReMap, DoRothEA confidence C]; STAT2 [ENCODE-proximal, ReMap, DoRothEA confidence D]; STAT5A [ARACNe-GTEx, ReMap, DoRothEA confidence C]

Target: TXNIP
Identifier: Q9H3M7
Protein name: Thioredoxin-interacting protein